Glutathione metabolism in Lelliottia amnigena
Subsystem of Lelliottia_amnigena_S10_bc10_testmultiplegenomes (TheMEMOLab/SalmonMicrobialGenomeAtlas_SMGA), a genome-scale metabolic model of Lelliottia amnigena. It holds 8 reactions and 21 genes.
The model file names no subsystems; reactions are grouped by the subsystem or pathway that their identifiers have in BiGG, VMH, KEGG or MetaCyc, so a group may be only a fragment of its pathway.

1. glutathione NADP plus oxidoreductase, EC 1.6.4.2, 1.8.1.7
   NADP+ + 2 Reduced glutathione <-> H+ + NADPH + Oxidized glutathione  (cytosol)
   Genes: Lelliottia_amnigena_S10_bc10__testmultiplegenomes.RAST.CDS.2519

2. glutathione hydrogen peroxide oxidoreductase, EC 1.11.1.9
   Hydrogen peroxide + 2 Reduced glutathione -> 2 H2O + Oxidized glutathione  (cytosol)
   Genes: Lelliottia_amnigena_S10_bc10__testmultiplegenomes.RAST.CDS.4906 or Lelliottia_amnigena_S10_bc10__testmultiplegenomes.RAST.CDS.974

3. glutathione gamma glutamylaminopeptidase, EC 2.3.2.2, 3.4.19.13
   H2O + Reduced glutathione <-> L-Glutamate + Cys Gly  (cytosol)
   Genes: Lelliottia_amnigena_S10_bc10__testmultiplegenomes.RAST.CDS.3766 or Lelliottia_amnigena_S10_bc10__testmultiplegenomes.RAST.CDS.2459 or Lelliottia_amnigena_S10_bc10__testmultiplegenomes.RAST.CDS.2460

4. L cysteinylglycine dipeptidase, EC 3.4.11.1, 3.4.11.2, 3.4.11.23
   H2O + Cys Gly <-> Glycine + L-Cysteine  (cytosol)
   Genes: (Lelliottia_amnigena_S10_bc10__testmultiplegenomes.RAST.CDS.4583 or Lelliottia_amnigena_S10_bc10__testmultiplegenomes.RAST.CDS.3708 or Lelliottia_amnigena_S10_bc10__testmultiplegenomes.RAST.CDS.4584) or Lelliottia_amnigena_S10_bc10__testmultiplegenomes.RAST.CDS.4381 or (Lelliottia_amnigena_S10_bc10__testmultiplegenomes.RAST.CDS.4525 or Lelliottia_amnigena_S10_bc10__testmultiplegenomes.RAST.CDS.4524) or (Lelliottia_amnigena_S10_bc10__testmultiplegenomes.RAST.CDS.1330 or Lelliottia_amnigena_S10_bc10__testmultiplegenomes.RAST.CDS.1332 or Lelliottia_amnigena_S10_bc10__testmultiplegenomes.RAST.CDS.1331 or Lelliottia_amnigena_S10_bc10__testmultiplegenomes.RAST.CDS.2213) or Lelliottia_amnigena_S10_bc10__testmultiplegenomes.RAST.CDS.4381 or Lelliottia_amnigena_S10_bc10__testmultiplegenomes.RAST.CDS.1389

5. L glutamate L cysteine gamma ligase ADP forming, EC 6.3.2.2
   ATP + L-Glutamate + L-Cysteine -> H+ + ADP + Phosphate + Gamma-L-Glutamyl-L-cysteine  (cytosol)
   Genes: Lelliottia_amnigena_S10_bc10__testmultiplegenomes.RAST.CDS.1643 or Lelliottia_amnigena_S10_bc10__testmultiplegenomes.RAST.CDS.1642

6. gamma L glutamyl L cysteine glycine ligase ADP forming, EC 6.3.2.3
   ATP + Glycine + Gamma-L-Glutamyl-L-cysteine -> H+ + ADP + Phosphate + Reduced glutathione  (cytosol)
   Genes: Lelliottia_amnigena_S10_bc10__testmultiplegenomes.RAST.CDS.1880

7. gamma L glutamyl L cysteinyl glycine spermidine ligase ADP forming, EC 6.3.1.8, 6.3.1.9
   ATP + Reduced glutathione + Spermidine -> H+ + ADP + Phosphate + Glutathionylspermidine  (cytosol)
   Genes: Lelliottia_amnigena_S10_bc10__testmultiplegenomes.RAST.CDS.1955

8. gamma L glutamyl L cysteinyl glycine spermidine amidase, EC 3.5.1.-, 3.5.1.78
   H2O + Glutathionylspermidine <-> Reduced glutathione + Spermidine  (cytosol)
   Genes: Lelliottia_amnigena_S10_bc10__testmultiplegenomes.RAST.CDS.1955